Organism: Orrella dioscoreae, genome GCF_900089455.2 (Betaproteobacteria); 7 of 8 orthologous groups of one pathway present.

- UbiE, Ubiquinone/menaquinone biosynthesis C-methylase UbiE/MenG (COG2226): ODI_RS02280 (WP_067756307.1, 303 aa), ODI_RS02765 (WP_067756524.1, 260 aa), ODI_RS04175 (WP_098020837.1, 474 aa), ODI_RS17405 (WP_067749958.1, 269 aa), ODI_RS20485 (WP_067750773.1, 204 aa), ODI_RS21285 (WP_067757475.1, 224 aa)
- CypX, Cytochrome P450 (COG2124; EC 1.14.14.46): ODI_RS03055 (WP_067753930.1, 438 aa)
  a C2-C8-saturated long-chain fatty acyl-[ACP] + 2 reduced [flavodoxin] + 3 O2 = 6-carboxyhexanoyl-[ACP] + a fatty aldehyde + 2 oxidized [flavodoxin] + 3 H2O + 3 H(+)
- BioF, 7-keto-8-aminopelargonate synthetase (COG0156; EC 2.3.1.47): ODI_RS04185 (WP_067752614.1, 397 aa), ODI_RS18535 (WP_067749863.1, 445 aa)
  6-carboxyhexanoyl-[ACP] + L-alanine + H(+) = (8S)-8-amino-7-oxononanoate + holo-[ACP] + CO2
- BioA, Adenosylmethionine-8-amino-7-oxononanoate aminotransferase (COG0161; EC 2.6.1.62): ODI_RS04190 (WP_067752617.1, 422 aa), ODI_RS09745 (WP_067760134.1, 444 aa), ODI_RS11590 (WP_067749257.1, 455 aa)
  (8S)-8-amino-7-oxononanoate + S-adenosyl-L-methionine = S-adenosyl-4-methylsulfanyl-2-oxobutanoate + (7R,8S)-7,8-diammoniononanoate
- BioD, Dethiobiotin synthetase (COG0132; EC 6.3.3.3): ODI_RS04175 (WP_098020837.1, 474 aa)
  (7R,8S)-7,8-diammoniononanoate + CO2 + ATP = (4R,5S)-dethiobiotin + ADP + phosphate + 3 H(+)
- BioB, Biotin synthase (COG0502; EC 2.8.1.6): ODI_RS17060 (WP_067750090.1, 337 aa)
  (4R,5S)-dethiobiotin + (sulfur carrier)-SH + 2 reduced [2Fe-2S]-[ferredoxin] + 2 S-adenosyl-L-methionine = (sulfur carrier)-H + biotin + 2 5'-deoxyadenosine + 2 L-methionine + 2 oxidized [2Fe-2S]-[ferredoxin]
- BirA2, Biotin-protein ligase (COG0340; EC 6.3.4.15): ODI_RS21705 (WP_067757859.1, 281 aa)
  biotin + L-lysyl-[protein] + ATP = N(6)-biotinyl-L-lysyl-[protein] + AMP + diphosphate + H(+)
Not found in this genome: BioW (COG1424)

Pathway or system: Biotin biosynthesis.
